Menaquinone biosynthesis in Chitinolyticbacter meiyuanensis SYBC-H1

Genome GCF_008033135.1 (Betaproteobacteria); 5 of 12 orthologous groups present.

- MenH, 2-succinyl-6-hydroxy-2,4-cyclohexadiene-1-carboxylate synthase (COG0596; EC 4.2.99.20): FLM21_RS04715 (WP_148714464.1, 319 aa), FLM21_RS18665 (WP_148717015.1, 257 aa)
  5-enolpyruvoyl-6-hydroxy-2-succinyl-cyclohex-3-ene-1-carboxylate = (1R,6R)-6-hydroxy-2-succinyl-cyclohexa-2,4-diene-1-carboxylate + pyruvate
- MenE/FadK, O-succinylbenzoic acid-CoA ligase (COG0318; EC 6.2.1.26): FLM21_RS00135 (WP_148713629.1, 1760 aa), FLM21_RS07390 (WP_148714955.1, 1102 aa), FLM21_RS09605 (WP_148715358.1, 553 aa)
  2-succinylbenzoate + ATP + CoA = 2-succinylbenzoyl-CoA + AMP + diphosphate
- FadM, 1,4-dihydroxy-2-naphthoyl-CoA hydrolase (COG0824; EC 3.1.2.28): FLM21_RS05455 (WP_148714592.1, 135 aa), FLM21_RS09430 (WP_148715326.1, 172 aa), FLM21_RS10185 (WP_148715463.1, 138 aa), FLM21_RS12770 (WP_148715929.1, 155 aa)
  1,4-dihydroxy-2-naphthoyl-CoA + H2O = 1,4-dihydroxy-2-naphthoate + CoA + H(+)
- Add, 6-amino-6-deoxyfutalosine deaminase (COG1816; EC 3.5.4.40): FLM21_RS20510 (WP_148717359.1, 333 aa)
  6-amino-6-deoxyfutalosine + H2O + H(+) = futalosine + NH4(+)
- MtnN, Futalosine hydrolase (COG0775; EC 3.2.2.26): FLM21_RS02670 (WP_148714081.1, 199 aa), FLM21_RS02765 (WP_148714099.1, 497 aa), FLM21_RS10470 (WP_148715516.1, 395 aa)
  futalosine + H2O = dehypoxanthine futalosine + hypoxanthine
Not found in this genome: MenF (COG1169), MenD (COG1165), MenC (COG1441), MenB (COG0447), MenA (COG1575), MqnA (COG1427), MqnD (COG2107)
